Organism: Odocoileus virginianus. Proteins placed by automatic annotation (unreviewed entries).

Member: 3-hydroxyisobutyrate dehydrogenase (EC 1.1.1.31). Genes: HIBADH (A0A6J0VPH1)
  3-hydroxy-2-methylpropanoate + NAD(+) = 2-methyl-3-oxopropanoate + NADH + H(+) [RHEA:17681]

Pathway: L-valine degradation (amino-acid degradation) in Odocoileus virginianus.
